EMBL GEMs Vibrio diazotrophicus NBRC 103148, a genome-scale metabolic model of Vibrio diazotrophicus NBRC 103148: subsystems with one or two reactions
The model file names no subsystems; reactions are grouped by the subsystem or pathway that their identifiers have in BiGG, VMH, KEGG or MetaCyc, so a group may be only a fragment of its pathway.

1. 3-oxoadipyl-CoA thiolase, EC 2.3.1.174
   CoA + 3-Oxoadipyl-CoA -> Acetyl-CoA + Succinyl-CoA  (cytosol)
   Genes: AAGA51_RS07095
Subsystem: Benzoate degradation

1. Acyl-CoA dehydrogenase (hexanoyl-CoA), EC 1.3.1.44
   H+ + Trans-Hex-2-enoyl-CoA + NADH -> Hexanoyl-CoA (n-C6:0CoA) + NAD+  (cytosol)
   Genes: fadE
Subsystem: Fatty Acid Degradation

1. Acetyl-CoA synthase (propionate), EC 6.2.1.17
   ATP + CoA + Propionate (n-C3:0) -> AMP + Propanoyl-CoA + Diphosphate  (cytosol)
   Genes: AAGA51_RS07905
Subsystem: Propanoate metabolism

1. 4 amino 5 hydroxymethyl 2 methylpyrimidine synthetase
   5-amino-1-(5-phospho-D-ribosyl)imidazole + 2 H+ -> 4-Amino-5-hydroxymethyl-2-methylpyrimidine + Glycolaldehyde + Phosphate  (cytosol)
Subsystem: Thiamine metabolism

1. Phosphoribosylaminoimidazole carboxylase, EC 4.1.1.21
   5-amino-1-(5-phospho-D-ribosyl)imidazole + CO2 <-> 5-amino-1-(5-phospho-D-ribosyl)imidazole-4-carboxylate + H+  (cytosol)
   Genes: purE and AAGA51_RS00200
Subsystem: IMP Biosynthesis

1. D-alanine transaminase, EC 2.6.1.21
   2-Oxoglutarate + D-Alanine <-> D-Glutamate + Pyruvate  (cytosol)
   Genes: AAGA51_RS15865
Subsystem: Stickland Reaction

1. Allantoin transport in via proton symport
   Allantoin [extracellular space] + H+ [extracellular space] <-> Allantoin [cytosol] + H+ [cytosol]
   Genes: AAGA51_RS16725
Subsystem: Purine metabolism

1. Betaine-aldehyde dehydrogenase, EC 1.2.1.8
   Betaine aldehyde + H2O + NAD+ -> Glycine betaine + 2 H+ + NADH  (cytosol)
   Genes: betB
Subsystem: Glycine, serine and threonine metabolism

1. Betaine-aldehyde dehydrogenase, EC 1.2.1.8
   Betaine aldehyde + H2O + NADP+ -> Glycine betaine + 2 H+ + NADPH  (cytosol)
   Genes: betB
2. CHOLINE-SULFATASE-RXN, EC 3.1.6.6
   H2O + Choline sulfate -> Choline + H+ + Sulfate  (cytosol)
   Genes: AAGA51_RS16925
Subsystem: Alternate Carbon and Nitrogen source, Amines and Polyamines Metabolism

1. R R  butanediol dehydrogenase, EC 1.1.1.4
   NAD+ + R R 2 3 Butanediol <-> H+ + NADH + R Acetoin  (cytosol)
   Genes: AAGA51_RS20625
2. HCO3 equilibration reaction, EC 4.2.1.1
   CO2 + H2O <-> H+ + Bicarbonate  (cytosol)
   Genes: can (can also be spontaneous)
Subsystem: Butanoate metabolism

1. Cellobiose phosphorylase, EC 2.4.1.20
   Phosphate + Cellobiose <-> D-Glucose 1-phosphate + D-Glucose  (cytosol)
   Genes: AAGA51_RS14625
Subsystem: Cellulose Metabolism

1. Choline dehydrogenase, EC 1.1.1.1
   Choline + NAD+ -> Betaine aldehyde + H+ + NADH  (cytosol)
   Genes: adhE or betA
2. D amino acid oxidase, EC 1.4.3.3
   D-Alanine + H2O + O2 -> Hydrogen peroxide + Ammonium + Pyruvate  (cytosol)
   Genes: AAGA51_RS18435
Subsystem: Other Amino Acid Metabolism

1. Choline sulfate ABC transporter
   ATP [cytosol] + H2O [cytosol] + Choline sulfate [periplasm] -> ADP [cytosol] + H+ [cytosol] + Phosphate [cytosol] + Choline sulfate [cytosol]
2. Urea transport via ABC system (periplasm)
   ATP [cytosol] + H2O [cytosol] + Urea [periplasm] -> ADP [cytosol] + H+ [cytosol] + Phosphate [cytosol] + Urea [cytosol]
   Genes: urtA and urtC and urtD and urtE and WP_042483433.1
Subsystem: Transport, ABC system

1. CMP deaminase, EC 3.5.4.12
   CMP + H+ + H2O -> Ammonium + UMP  (cytosol)
   Genes: AAGA51_RS21635
Subsystem: Nucleotide Metabolism

1. Adenylate kinase
   CMP + CTP <-> 2 CDP  (cytosol)
   Genes: adk
2. Adenylate kinase
   CTP + DCMP <-> CDP + DCDP  (cytosol)
   Genes: adk
Subsystem: Nucleotides

1. DCMP deaminase, EC 3.5.4.12
   DCMP + H+ + H2O <-> DUMP + Ammonium  (cytosol)
   Genes: AAGA51_RS21635
Subsystem: Pyrimidine metabolism

1. GTP cyclohydrolase II
   GTP + 3 H2O -> Formate + 2 H+ + Diphosphate + 2 5 Diamino 6 hydroxy 4 5 phosphoribosylamino pyrimidine  (cytosol)
   Genes: ribBA or AAGA51_RS08555
2. Diaminohydroxyphosphoribosylaminopyrimidine deaminase
   H+ + H2O + 2 5 Diamino 6 hydroxy 4 5 phosphoribosylamino pyrimidine -> 5-Amino-6-(5'-phosphoribosylamino)uracil + Ammonium  (cytosol)
Subsystem: Riboflavin metabolism

1. Fatty acid  CoA ligase  hexadecanoate, EC 6.2.1.3
   ATP + CoA + Hexadecanoate (n-C16:0) -> AMP + Palmitoyl-CoA (n-C16:0CoA) + Diphosphate  (cytosol)
   Genes: AAGA51_RS02680 or AAGA51_RS02020
Subsystem: Fatty acid activation

1. Formate dehydrogenase, EC 1.2.1.2
   Formate + NAD+ -> CO2 + NADH  (cytosol)
   Genes: fdhD and AAGA51_RS08420
Subsystem: Methane metabolism

1. Formate Dehydrogenase(Ferredoxin dependent)
   CO2 + H+ + Ferredoxin (reduced form 4:2) -> Formate + Ferredoxin (oxidized form 4:2)  (cytosol)
   Genes: fdhF
Subsystem: Wood Ljungadhl Pathway

1. FmnRD dependent monooxygenase  methanesulfonate
   Methanesulfonate + O2 + Flavin mononucleotide reduced -> Formaldehyde + FMN + H+ + H2O + Sulfite  (cytosol)
2. Sulfite reductase  NADPH2, EC 1.8.1.2
   4 H+ + 3 NADPH + Sulfite -> 3 H2O + Hydrogen sulfide + 3 NADP+  (cytosol)
   Genes: mioC
Subsystem: Phosphate and sulfur

1. Flavodoxin : nadp reductase
   2 Flavodoxin reduced + H+ + NADH + 2 NADP+ <-> 2 Flavodoxin semi oxidized + NAD+ + 2 NADPH  (cytosol)
Subsystem: Energy Metabolism

1. GADktpp, EC 1.1.99.3
   FAD [cytosol] + D-Gluconate [periplasm] <-> FADH2 [cytosol] + 2-Dehydro-D-gluconate [periplasm]
Subsystem: Glycolysis

1. Glucan hydrolysis by beta-1,4- and beta-1,3 glucosidase
   3 H2O + Beta-1,3/1,4-glucan (Barley, n=4, Glc beta1->3,4 Glc) -> 4 D-Glucose  (cytosol)
   Genes: AAGA51_RS18260 or AAGA51_RS06555 or AAGA51_RS06540
2. Glucan hydrolysis by beta-1,4- and beta-1,3 glucosidase
   5 H2O + Beta-1,3/1,4-glucan (Barley, n=6, Glc beta1->3,4 Glc) -> 6 D-Glucose  (cytosol)
   Genes: AAGA51_RS18260 or AAGA51_RS06555 or AAGA51_RS06540
Subsystem: Glucan Metabolism

1. Glyoxalase I; Ni-dependent, EC 4.4.1.5
   (R)-S-Lactoylglutathione <-> Reduced glutathione + Methylglyoxal  (cytosol)
   Genes: gloA
Subsystem: Calvin cycle/Pentose phosphate pathway

1. Glutathione peridoxase, EC 1.11.1.9
   2 Reduced glutathione + Hydrogen peroxide -> Oxidized glutathione + 2 H2O  (cytosol)
   Genes: AAGA51_RS17005
2. Glutathione hydralase (periplasmic), EC 3.4.19, 3.4.19.13
   Reduced glutathione + H2O -> Cys-Gly + L-Glutamate  (cytosol)
Subsystem: Glutathione metabolism

1. 2-hydroxyhepta-2,4-diene-1,7-dioate isomerase
   2-Hydroxyhepta-2-4-dienedioate <-> 2-Oxohept-3-ene-1,7-dioate  (cytosol)
   Genes: AAGA51_RS20225
2. 2-oxo-hept-3-ene-1,7-dioate hydratase, EC 4.2.1.-
   H2O + 2-Oxohept-3-ene-1,7-dioate -> 2,4-Dihydroxyhept-2-enedioate  (cytosol)
Subsystem: Tyrosine metabolism

1. Inositol 2-dehydrogenase, EC 1.1.1.18
   Myo-Inositol + NAD+ -> H+ + NADH + 2-Inosose  (cytosol)
   Genes: AAGA51_RS20565
2. 3-oxoacid CoA-transferase (Succinyl-CoA: acetoacetate), EC 2.8.3.5
   Acetoacetate + Succinyl-CoA -> Acetoacetyl-CoA + Succinate  (cytosol)
   Genes: AAGA51_RS07085
Subsystem: Central Metabolism

1. B-ketoacyl synthetase (n-C14:0), EC 2.3.1.41
   Acetyl-CoA + 17 H+ + 6 Malonyl-CoA + 12 NADPH -> 6 CO2 + 7 CoA + 5 H2O + 12 NADP+ + Tetradecanoate (n-C14:0)  (cytosol)
   Genes: AAGA51_RS09790 and AAGA51_RS17345
Subsystem: Lipids

1. B-ketoacyl synthetase (palmitate, n-C16:0), EC 2.3.1.85
   Acetyl-CoA + 20 H+ + 7 Malonyl-CoA + 14 NADPH -> 7 CO2 + 8 CoA + 6 H2O + Hexadecanoate (n-C16:0) + 14 NADP+  (cytosol)
   Genes: AAGA51_RS09790 and AAGA51_RS17345
Subsystem: Fatty acid elongation

1. Laminaribiase
   H2O + Laminaribiose -> 2 D-Glucose  (cytosol)
   Genes: AAGA51_RS18260 or AAGA51_RS06555
2. Laminarinase (extracellular)
   14 H2O + Laminarin (n=30 repeat units, beta -1,3 glc) -> 15 Laminaribiose  (extracellular space)
   Genes: AAGA51_RS06540
Subsystem: Laminarine Metabolism

1. 2C-methyl-D-erythritol 2,4 cyclodiphosphate dehydratase
   2-C-methyl-D-erythritol 2,4-cyclodiphosphate + H+ -> 1-hydroxy-2-methyl-2-(E)-butenyl 4-diphosphate + H2O  (cytosol)
   Genes: ispG
Subsystem: Polyprenyl Metabolism

1. Metanesulfonate reductase  NADPH2, EC 1.8.2.2
   3 H2O + 3 NADP+ + Methanethiol <-> 4 H+ + Methanesulfonate + 3 NADPH  (cytosol)
2. Sulfite reductase (NADPH2), EC 1.8.1.2
   5 H+ + 3 NADPH + Sulfite -> 3 H2O + Hydrogen sulfide + 3 NADP+  (cytosol)
   Genes: WP_042490301.1 and cysI
Subsystem: Sulfur metabolism

1. Ammomnium proton dissociation
   H+ + Ammonia <-> Ammonium  (cytosol)
   Genes: none (spontaneous)
Subsystem: Other

1. Nucleoside-triphosphatase (ATP), EC 3.6.4.9
   ATP + H2O -> ADP + H+ + Phosphate  (cytosol)
   Genes: ftsH or hscA or rsgA
2. ATP maintenance requirement, EC 3.6.1.15, 3.6.1.3, 3.6.1.5
   ATP + H2O -> ADP + H+ + Phosphate  (cytosol)
   Genes: none (spontaneous)
Subsystem: Biomass and maintenance functions

1. NTRARz
   Nitrate + Reduced thioredoxin -> H2O + Nitrite + Oxidized thioredoxin  (cytosol)
   Genes: AAGA51_RS03140
Subsystem: Nitrite metabolism

1. Polyphosphate kinase
   ATP + Diphosphate -> ADP + Inorganic triphosphate  (cytosol)
   Genes: ppk1
2. Polyphosphate kinase
   ATP + Phosphate -> ADP + Diphosphate  (cytosol)
   Genes: ppk1
Subsystem: Respiration

1. Raffinose transport via ABC system (import)
   ATP [cytosol] + H2O [cytosol] + Raffinose [extracellular space] -> ADP [cytosol] + H+ [cytosol] + Phosphate [cytosol] + Raffinose [cytosol]
Subsystem: ATP-driven transport

1. Raffinose hydrolyzing enzyme, EC 3.2.1.26
   H2O + Raffinose -> D-Fructose + Melibiose  (cytosol)
   Genes: AAGA51_RS09815
Subsystem: Raffinose Metabolism

1. Raffinose hydrolase, EC 3.2.1.26
   H2O + Raffinose -> D-Fructose + Melibiose  (periplasm)
Subsystem: Alternate Carbon source

1. D sorbitol dehydrogenase  D fructose producing, EC 1.1.1.15
   NAD+ + D-Sorbitol -> D-Fructose + H+ + NADH  (cytosol)
Subsystem: Fructose and mannose metabolism

1. D sorbitol transport in via proton symport
   H+ [extracellular space] + D-Sorbitol [extracellular space] -> H+ [cytosol] + D-Sorbitol [cytosol]
   Genes: AAGA51_RS14890
Subsystem: Secondary transporters

1. Succinyl-coA reductase (NADPH), EC 1.2.1.76
   H+ + NADPH + Succinyl-CoA <-> CoA + NADP+ + Succinic semialdehyde  (cytosol)
   Genes: AAGA51_RS16010
Subsystem: Oxidoreduction of electron transfer metabolites

1. Succinate transport via ABC system
   ATP [cytosol] + H2O [cytosol] + Succinate [extracellular space] -> ADP [cytosol] + H+ [cytosol] + Phosphate [cytosol] + Succinate [cytosol]
   Genes: AAGA51_RS19265
Subsystem: SUCC transport

1. Succinate:fumarate antiporter
   Succinate [cytosol] + Fumarate [extracellular space] <-> Fumarate [cytosol] + Succinate [extracellular space]
   Genes: AAGA51_RS15525 or dcuC
Subsystem: FUM transport

1. Hydrogen peroxide reductase (thioredoxin), EC 1.11.1.16
   Hydrogen peroxide + Reduced thioredoxin -> 2 H2O + Oxidized thioredoxin  (cytosol)
   Genes: AAGA51_RS17005 or (bcp and trxC) or (bcp and trxA)
Subsystem: Cofactor and Prosthetic Group Metabolism

1. Tryptophan transaminase, EC 2.6.1.27
   2-Oxoglutarate + L-Tryptophan <-> L-Glutamate + Indolepyruvate  (cytosol)
   Genes: WP_042480192.1 or WP_081878629.1 or AAGA51_RS18815 or AAGA51_RS10765
Subsystem: Tryptophan metabolism

1. Urease, EC 3.5.1.5
   2 H+ + H2O + Urea -> CO2 + 2 Ammonium  (cytosol)
   Genes: ureA and AAGA51_RS18725 and ureC
Subsystem: UREA CYCLE